EMBL GEMs Devosia epidermidihirudinis E84: Alternate Carbon Metabolism
Organism: Devosia epidermidihirudinis E84
91 reactions and 91 genes.
The model file names no subsystems; reactions are grouped by the subsystem or pathway that their identifiers have in BiGG, VMH, KEGG or MetaCyc, so a group may be only a fragment of its pathway.

reaction | equation | compartment | EC | gene rule | PMID
2-dehydro-D-gluconate reductase (NADH) | H+ + NADH + 2-Dehydro-D-gluconate → D-Gluconate + NAD+ | cytosol | - | WP_046138915.1 | -
5-dehydro-D-gluconate reductase | 5-Dehydro-D-gluconate + H+ + NADPH ⇌ D-Gluconate + NADP+ | cytosol | 1.1.1.69 | WP_082092693.1 | -
Gluconokinase | ATP + D-Gluconate → 6-Phospho-D-gluconate + ADP + H+ | cytosol | 2.7.1.12 | WP_046138782.1 | -
2-dehydro-D-gluconate reductase (NADPH) | H+ + NADPH + 2-Dehydro-D-gluconate → D-Gluconate + NADP+ | cytosol | 1.1.1.215 | WP_046138915.1 | -
2hh24dd hydratase | H2O + 2-Hydroxyhepta-2-4-dienedioate → 2,4-Dihydroxyhept-2-enedioate | cytosol | - | - | -
2,4-dihydroxyhept-2-ene-1,7-dioic acid aldolase | 2,4-Dihydroxyhept-2-enedioate → Pyruvate + Succinic semialdehyde | cytosol | 4.1.2.52 | WP_052726419.1 or (WP_046137512.1 and WP_052726419.1) | -
2-dehydro-3-deoxy-6-phosphogalactonate aldolase | 2-Dehydro-3-deoxy-D-galactonate 6-phosphate ⇌ Glyceraldehyde 3-phosphate + Pyruvate | cytosol | 4.1.2.55 | WP_046138447.1 | -
3-hydroxycinnamate hydroxylase | 3-hydroxycinnamic acid + H+ + NADH + O2 → 2,3-dihydroxicinnamic acid + H2O + NAD+ | cytosol | 1.14.13.127 | - | -
2,3-dihydroxycinnamate 1,2-dioxygenase | 2,3-dihydroxicinnamic acid + O2 → H+ + 2-hydroxy-6-ketononatrienedioate | cytosol | 1.13.11.16 | - | -
2-hydroxy-6-ketononotrienedioate hydrolase | H2O + 2-hydroxy-6-ketononatrienedioate → Fumarate + H+ + 2-Oxopent-4-enoate | cytosol | 3.7.1.14 | WP_046139135.1 | -
2-oxopent-4-enoate hydratase | H2O + 2-Oxopent-4-enoate → 4-Hydroxy-2-oxopentanoate | cytosol | 4.2.1.80 | WP_046139922.1 | -
4-hydroxy-2-oxopentanoate aldolase | 4-Hydroxy-2-oxopentanoate → Acetaldehyde + Pyruvate | cytosol | 4.1.3.39 | - | -
Aldehyde dehydrogenase (acetaldehyde, NAD) | Acetaldehyde + H2O + NAD+ → Acetate + 2 H+ + NADH | cytosol | 1.2.1.5 | WP_046137472.1 or WP_046139058.1 or WP_046140721.1 or WP_052726577.1 | -
Aldehyde dehydrogenase (acetaldehyde, NADP) | Acetaldehyde + H2O + NADP+ → Acetate + 2 H+ + NADPH | cytosol | 1.2.1.5 | WP_046140721.1 | -
Arabinose-5-phosphate isomerase | D-Ribulose 5-phosphate ⇌ D-Arabinose 5-phosphate | cytosol | 5.3.1.13 | WP_046140655.1 | -
N-acetylmuramate 6-phosphate hydrolase | N-acetylmuramate 6-phosphate + H2O → N-Acetyl-D-glucosamine 6-phosphate + D-Lactate | cytosol | 4.2.1.126 | WP_046173279.1 | -
N-acetylglucosamine-6-phosphate deacetylase | N-Acetyl-D-glucosamine 6-phosphate + H2O → Acetate + D-Glucosamine 6-phosphate | cytosol | 3.5.1.25 | WP_046138127.1 | -
Glucosamine-6-phosphate deaminase | D-Glucosamine 6-phosphate + H2O → D-Fructose 6-phosphate + Ammonium | cytosol | 3.5.99.6 | WP_046138054.1 | -
N-acetylmannosamine 6-phosphate epimerase | N-Acetyl-D-mannosamine 6-phosphate ⇌ N-Acetyl-D-glucosamine 6-phosphate | cytosol | 5.1.3.9 | WP_046139205.1 | -
N-Acetylneuraminate lyase | N-Acetylneuraminate → N-Acetyl-D-mannosamine + Pyruvate | cytosol | 4.1.3.3 | WP_046137522.1 | -
N-acetyl-D-mannosamine kinase | N-Acetyl-D-mannosamine + ATP → N-Acetyl-D-mannosamine 6-phosphate + ADP + H+ | cytosol | 2.7.1.60 | WP_046139210.1 or WP_052726452.1 | -
Adenosine hydrolase | Adenosine + H2O → Adenine + D-Ribose | cytosol | 3.2.2.8 | WP_046140171.1 | -
Ribokinase | ATP + D-Ribose → ADP + H+ + Alpha-D-Ribose 5-phosphate | cytosol | 2.7.1.15 | WP_046139433.1 or WP_046140753.1 or WP_052726161.1 | -
Phosphopentomutase | Alpha-D-Ribose 1-phosphate ⇌ Alpha-D-Ribose 5-phosphate | cytosol | 5.4.2, 5.4.2.2, 5.4.2.7 | WP_046137544.1 or WP_046139055.1 | -
Alcohol dehydrogenase (glycerol) | D-Glyceraldehyde + H+ + NADH ⇌ Glycerol + NAD+ | cytosol | 1.1.1.72 | WP_046139725.1 or WP_046140333.1 | -
Glycerol kinase | ATP + Glycerol → ADP + Glycerol 3-phosphate + H+ | cytosol | 2.7.1.30 | WP_046139695.1 | -
Glycerol-3-phosphate dehydrogenase (NADP) | Glycerol 3-phosphate + NADP+ ⇌ Dihydroxyacetone phosphate + H+ + NADPH | cytosol | 1.1.1.94 | WP_046139633.1 | -
Rhamnulose-1-phosphate aldolase | L-Rhamnulose 1-phosphate ⇌ Dihydroxyacetone phosphate + L-Lactaldehyde | cytosol | 4.1.2.19 | - | -
Lactaldehyde dehydrogenase | H2O + L-Lactaldehyde + NAD+ → 2 H+ + L-Lactate + NADH | cytosol | 1.2.1.22 | WP_046139008.1 or WP_046139058.1 or WP_046140333.1 or WP_046140721.1 | -
Alcohol dehydrogenase (butanol) | NAD+ + Butanol ⇌ Butanal + H+ + NADH | cytosol | 1.1.1, 1.1.1.- | WP_046139725.1 | -
Aldehyde dehydrogenase (butanal, NAD) | Butanal + H2O + NAD+ → Butyrate (n-C4:0) + 2 H+ + NADH | cytosol | - | WP_046139058.1 | -
Aldehyde dehydrogenase (propanal, NADP) | H2O + NADP+ + Propanal → 2 H+ + NADPH + Propionate (n-C3:0) | cytosol | - | WP_046140721.1 | -
Acetate-CoA ligase (ADP-forming) | ATP + CoA + Propionate (n-C3:0) → ADP + Phosphate + Propanoyl-CoA | cytosol | 6.2.1.13 | WP_046140562.1 | -
L-fucose isomerase | D Arabinose ⇌ D-Ribulose | cytosol | 5.3.1.3 | WP_082092641.1 | -
6-phospho-beta-glucosidase | H2O + 6pgg c → D-Glucose 6-phosphate + D-Glucose | cytosol | - | WP_046137373.1 | -
Phosphoglucomutase | D-Glucose 1-phosphate ⇌ D-Glucose 6-phosphate | cytosol | 5.4.2.5 | WP_046137701.1 or WP_046140071.1 | -
Alpha,alpha-trehalose-phosphate synthase (UDP-forming) | D-Glucose 6-phosphate + UDPglucose → H+ + Alpha,alpha'-Trehalose 6-phosphate + UDP | cytosol | 2.4.1.15 | WP_046137344.1 | -
Trehalose-phosphatase | H2O + Alpha,alpha'-Trehalose 6-phosphate → Phosphate + Trehalose | cytosol | 3.1.3.12 | WP_046137344.1 or WP_046137345.1 | -
Alpha,alpha-trehalase | H2O + Trehalose → 2 D-Glucose | cytosol | 3.2.1.28 | - | -
Xylose isomerase | D-Glucose ⇌ D-Fructose | cytosol | 5.3.1.5 | WP_046139489.1 | -
Hexokinase (D-fructose:ATP) | ATP + D-Fructose → ADP + D-Fructose 6-phosphate + H+ | cytosol | 2.7.1.4 | WP_046140091.1 or WP_046140753.1 or WP_052726161.1 or WP_052726542.1 or WP_082092683.1 | -
3,5-cyclic-nucleotide phosphodiesterase | H2O + Cyclic diguanosine monophosphate → H+ + 5-Phosphoguanylyl(3->5)guanosine | cytosol | - | WP_046138465.1 or WP_046138785.1 or WP_046139345.1 or WP_046140300.1 or WP_052726683.1 | -
Cytidine hydrolase | Cytidine + H2O → Cytosine + D-Ribose | cytosol | 3.2.2.8 | WP_046140171.1 or WP_046140692.1 | -
Fatty acid oxidation (Butanoyl-CoA ) | Butanoyl-CoA + FAD + H2O + NAD+ → Acetoacetyl-CoA + FADH2 + H+ + NADH | cytosol | - | - | -
Fructose-1-phosphate kinase | ATP + D-Fructose 1-phosphate → ADP + D-Fructose 1,6-bisphosphate + H+ | cytosol | 2.7.1.56 | - | -
Glycerol-2-phosphate phosphatase | Glycerol 2-phosphate + H2O → Glycerol + Phosphate | cytosol | 3.1.3.19 | WP_046139959.1 or WP_046140046.1 | -
Galactarate dehydratase | D-Galactarate → 5-Dehydro-4-deoxy-D-glucarate + H2O | cytosol | 4.2.1.42 | WP_046140144.1 | -
5-dehydro-4-deoxyglucarate aldolase | 5-Dehydro-4-deoxy-D-glucarate → 2-Hydroxy-3-oxopropanoate + Pyruvate | cytosol | 4.1.2.20 | WP_052726419.1 | -
Hydroxypyruvate isomerase | Hydroxypyruvate ⇌ 2-Hydroxy-3-oxopropanoate | cytosol | 5.3.1.22 | WP_046138469.1 or WP_046139523.1 | -
Tartronate semialdehyde reductase | 2-Hydroxy-3-oxopropanoate + H+ + NADH ⇌ (R)-Glycerate + NAD+ | cytosol | 1.1.1.60 | - | -
L-galactonate oxidoreductase | L-Galactonate + NAD+ → H+ + NADH + D-Tagaturonate | cytosol | 1.1.1. | - | -
Glucuronate isomerase (D-galacturonate) | D-Galacturonate ⇌ D-Tagaturonate | cytosol | 5.3.1.12 | WP_046138920.1 | -
Galactonate dehydratase | D-Galactonate → 2-Dehydro-3-deoxy-D-galactonate + H2O | cytosol | 4.2.1.6 | WP_046137782.1 or WP_046138447.1 | -
2-dehydro-3-deoxygalactonokinase | 2-Dehydro-3-deoxy-D-galactonate + ATP → 2-Dehydro-3-deoxy-D-galactonate 6-phosphate + ADP + H+ | cytosol | 2.7.1.58 | WP_046138448.1 | -
Aldose-1-epimerase | Beta D-Galactose → D-Galactose | periplasm | 5.1.3.3 | WP_082092624.1 | -
A-galactosidase (melibiose) | H2O + Melibiose → D-Galactose + D-Glucose | cytosol | 3.2.1.22 | WP_046137420.1 or WP_046137423.1 or WP_046137857.1 | -
Galactokinase | ATP + D-Galactose ⇌ ADP + Alpha-D-Galactose 1-phosphate + H+ | cytosol | 2.7.1.6 | - | -
Glucarate dehydratase | D-Glucarate → 5-Dehydro-4-deoxy-D-glucarate + H2O | cytosol | 4.2.1.40 | WP_046138938.1 or WP_046139671.1 | -
Glucuronate isomerase (D-glucuronate) | D-Glucuronate ⇌ D-Fructuronate | cytosol | 5.3.1.12 | WP_046138920.1 | -
Mannonate oxidoreductase | D-Mannonate + NAD+ ⇌ D-Fructuronate + H+ + NADH | cytosol | 1.1.1.57 | WP_046139726.1 | -
Hexokinase (D-mannose:ATP) | ATP + D-Mannose → ADP + H+ + D-Mannose 6-phosphate | cytosol | 2.7.1.7 | WP_046140091.1 | -
Phosphomannomutase | D-Mannose 1-phosphate ⇌ D-Mannose 6-phosphate | cytosol | 5.4.2.8 | WP_046138806.1 or WP_082092600.1 | -
Hydroxypyruvate reductase (NADH) | H+ + Hydroxypyruvate + NADH → (R)-Glycerate + NAD+ | cytosol | 1.1.1.81 | WP_046137392.1 or WP_046138915.1 or WP_046139040.1 or WP_046139300.1 or WP_046140080.1 | -
Hydroxypyruvate reductase (NADPH) | H+ + Hydroxypyruvate + NADPH → (R)-Glycerate + NADP+ | cytosol | 1.1.1.81 | WP_046138915.1 or WP_046139040.1 | -
Acetyl-CoA:hexanoate-CoA transferase | Acetyl-CoA + Hexanoate (n-C6:0) → Acetate + Hexanoyl-CoA (n-C6:0CoA) | cytosol | 2.8.3.8 | - | -
Ketoinositol reductase | Myo-Inositol + NADP+ ⇌ H+ + NADPH + 2-Inosose | cytosol | - | WP_046138164.1 or WP_046138171.1 | -
B-galactosidase | H2O + Lactose → D-Galactose + D-Glucose | cytosol | 3.2.1.23 | WP_046138445.1 | -
2-methylcitrate dehydratase | 2-Methylcitrate → Cis-2-Methylaconitate + H2O | cytosol | 4.2.1.79 | - | -
2-methylisocitrate dehydratase | Cis-2-Methylaconitate + H2O ⇌ Methylisocitrate | cytosol | 4.2.1.99 | WP_046139583.1 | -
Maltodextrin glucosidase (maltoheptaose) | H2O + Maltoheptaose → D-Glucose + Maltohexaose | cytosol | 3.2.1.20 | WP_046139693.1 | -
Maltodextrin glucosidase (maltohexaose) | H2O + Maltohexaose → D-Glucose + Maltopentaose | cytosol | 3.2.1.20 | WP_046139693.1 | -
Maltodextrin glucosidase (maltopentaose) | H2O + Maltopentaose → D-Glucose + Maltotetraose | cytosol | 3.2.1.74 | WP_046139693.1 | -
Maltodextrin glucosidase (maltotetraose) | H2O + Maltotetraose → D-Glucose + Maltotriose | cytosol | - | WP_046139693.1 | -
Maltodextrin glucosidase (maltotriose) | H2O + Maltotriose → D-Glucose + Maltose | cytosol | 3.2.1.20 | WP_046139693.1 | -
Methylmalonyl-CoA mutase | Succinyl-CoA → (S)-Methylmalonyl-CoA | cytosol | - | WP_046139283.1 | -
Methylmalonyl-CoA decarboxylase | H+ + (S)-Methylmalonyl-CoA → CO2 + Propanoyl-CoA | cytosol | 4.1.1.9 | - | -
Methylmalonyl-CoA epimerase | (R)-Methylmalonyl-CoA ⇌ (S)-Methylmalonyl-CoA | cytosol | 5.1.99.1 | WP_046139284.1 | -
Methylmalonyl-CoA mutase | Succinyl-CoA → (R)-Methylmalonyl-CoA | cytosol | 5.4.99.2 | WP_046139283.1 | -
D-mannonate hydrolyase | D-Mannonate → 2-Dehydro-3-deoxy-D-gluconate + H2O | cytosol | 4.2.1.8 | WP_046140912.1 | -
2-dehydro-3-deoxygluconokinase | 2-Dehydro-3-deoxy-D-gluconate + ATP → 2-Dehydro-3-deoxy-D-gluconate 6-phosphate + ADP + H+ | cytosol | 2.7.1.45 | WP_046139727.1 | -
Phosphoglycolate phosphatase | 2-Phosphoglycolate + H2O → Glycolate + Phosphate | cytosol | 3.1.3.18 | WP_046138403.1 or WP_046138739.1 or WP_046139277.1 or WP_046139504.1 | -
Glycolate oxidase | 2-Demethylmenaquinone 8 + Glycolate → 2-Demethylmenaquinol 8 + Glyoxylate | cytosol | - | - | -
Phosphopentomutase 2 (deoxyribose) | 2-Deoxy-D-ribose 1-phosphate ⇌ 2-Deoxy-D-ribose 5-phosphate | cytosol | 5.4.2.7 | WP_046139055.1 | -
Deoxyribose-phosphate aldolase | 2-Deoxy-D-ribose 5-phosphate → Acetaldehyde + Glyceraldehyde 3-phosphate | cytosol | 4.1.2.4 | WP_046139059.1 | -
L-rhamnose isomerase | L-Rhamnose ⇌ L-Rhamnulose | cytosol | 5.3.1.14 | WP_046137835.1 | -
Rhamnulokinase | ATP + L-Rhamnulose → ADP + H+ + L-Rhamnulose 1-phosphate | cytosol | 2.7.1.5 | - | -
Sucrose hydrolyzing enzyme | H2O + Sucrose → D-Fructose + D-Glucose | cytosol | 3.2.1.48 | WP_046139693.1 | -
UDPglucose 4-epimerase | UDPglucose ⇌ UDPgalactose | cytosol | 5.1.3.2 | WP_046137930.1 or WP_046139460.1 or WP_046139950.1 or WP_046140073.1 or WP_046140367.1 or WP_052726603.1 | -
Uridine hydrolase | H2O + Uridine → D-Ribose + Uracil | cytosol | 3.2.2.3 | WP_046140171.1 or WP_046140692.1 | -
Xylose isomerase | D-Xylose ⇌ D-Xylulose | cytosol | 5.3.1.5 | WP_046139489.1 | -
Xylulokinase | ATP + D-Xylulose → ADP + H+ + D-Xylulose 5-phosphate | cytosol | 2.7.1.17 | WP_046139490.1 | -

Genes: WP_046138915.1, WP_082092693.1, WP_046140655.1, WP_046140562.1, WP_046173279.1, WP_046137522.1, WP_046140171.1, WP_046138127.1, WP_046139725.1, WP_046140333.1, WP_046137472.1, WP_046139058.1, WP_046140721.1, WP_052726577.1, WP_046139205.1, WP_046139210.1, WP_052726452.1, WP_082092641.1, WP_046137373.1, WP_046138465.1, WP_046138785.1, WP_046139345.1, WP_046140300.1, WP_052726683.1, WP_046140692.1, WP_046138448.1, WP_046139727.1, WP_046138447.1, WP_052726419.1, WP_046137512.1, WP_046139059.1, WP_046139959.1, WP_046140046.1, WP_046139633.1, WP_046138054.1, WP_046140144.1, WP_046137782.1, WP_082092624.1, WP_046137420.1, WP_046137423.1, WP_046137857.1, WP_046138938.1, WP_046139671.1, WP_046139695.1, WP_046138782.1, WP_046138920.1, WP_046140091.1, WP_046140753.1, WP_052726161.1, WP_052726542.1, WP_082092683.1, WP_046139135.1, WP_046138469.1, WP_046139523.1, WP_046137392.1, WP_046139040.1, WP_046139300.1, WP_046140080.1, WP_046138164.1, WP_046138171.1, WP_046138445.1, WP_046139008.1, WP_046139726.1, WP_046139583.1, WP_046139693.1, WP_046139284.1, WP_046139283.1, WP_046140912.1, WP_046139922.1, WP_046138403.1, WP_046138739.1, WP_046139277.1, WP_046139504.1, WP_046137701.1, WP_046140071.1, WP_046138806.1, WP_082092600.1, WP_046137544.1, WP_046139055.1, WP_046139433.1, WP_046137835.1, WP_046137344.1, WP_046137345.1, WP_046137930.1, WP_046139460.1, WP_046139950.1, WP_046140073.1, WP_046140367.1, WP_052726603.1, WP_046139489.1, WP_046139490.1